Organism: Elaeis guineensis
Source: MapMan bin assignment (PLAZA 5.0)

Genes assigned to this bin (2):
- p5.00_sc00127_p0051
- p5.00_sc00127_p0050

MapMan bin: DNA damage response > nonhomologous end-joining (NHEJ) repair > Ku70-Ku80 helicase complex > component KU70
Identifier: 14.4.1.1
Parent bin: DNA damage response > nonhomologous end-joining (NHEJ) repair > Ku70-Ku80 helicase complex
